A KEGG organism pathway
Organism: Frateuria edaphi (Prokaryotes > Bacteria > other Gammaproteobacteria > Frateuria)
Genes are placed on KEGG's reference pathway by orthology. The organism may not use every step.

Reaction sequence 1:
Step 1: Acetyl-CoA + Oxaloacetate <=> Citrate. Citrate + CoA <=> Acetyl-CoA + H2O + Oxaloacetate (R00351, EC 2.3.3.1, 2.3.3.5). Catalysed by citrate synthase: LQ772_01535; 2-methylcitrate synthase: prpC (LQ772_10730).
Step 2: Citrate <=> cis-Aconitate. Citrate <=> cis-Aconitate + H2O (R01325, EC 4.2.1.3). Catalysed by aconitate hydratase A / 2-methylisocitrate dehydratase: acnA (LQ772_06370).
Step 3: cis-Aconitate <=> Isocitrate. Isocitrate <=> cis-Aconitate + H2O (R01900, EC 4.2.1.3). Catalysed by aconitate hydratase A / 2-methylisocitrate dehydratase: acnA.
Step 4: Isocitrate => Glyoxylate. Isocitrate <=> Succinate + Glyoxylate (R00479, EC 4.1.3.1). Catalysed by isocitrate/methylisocitrate lyase: aceA (LQ772_15680).
Step 5: Acetyl-CoA + Glyoxylate <=> (S)-Malate. (S)-Malate + CoA <=> Acetyl-CoA + H2O + Glyoxylate (R00472, EC 2.3.3.9). Catalysed by malate synthase: aceB (LQ772_15675).
Step 6: (S)-Malate <=> Oxaloacetate. (S)-Malate + NAD+ <=> Oxaloacetate + NADH + H+ (R00342, EC 1.1.1.37). Catalysed by malate dehydrogenase: LQ772_10745.

Further reactions:
  Acetyl-CoA => Acetoacetyl-CoA. 2 Acetyl-CoA <=> CoA + Acetoacetyl-CoA (R00238, EC 2.3.1.9). Catalysed by acetyl-CoA C-acetyltransferase: LQ772_08175, LQ772_11755, LQ772_16505.
  Acetoacetyl-CoA => (R)-3-Hydroxybutanoyl-CoA. (R)-3-Hydroxybutanoyl-CoA + NADP+ <=> Acetoacetyl-CoA + NADPH + H+ (R01977, EC 1.1.1.36). Catalysed by acetoacetyl-CoA reductase: phbB (LQ772_12150).
  2-Phosphoglycolate => Glycolate. 2-Phosphoglycolate + H2O <=> Glycolate + Orthophosphate (R01334, EC 3.1.3.18). Catalysed by phosphoglycolate phosphatase: LQ772_02965, LQ772_13665.
  Glycolate + Oxygen <=> Glyoxylate + Hydrogen peroxide (R00475, EC 1.1.3.15). Catalysed by glycolate dehydrogenase iron-sulfur subunit: LQ772_01340.
  Hydrogen peroxide => Oxygen. 2 Hydrogen peroxide <=> Oxygen + 2 H2O (R00009, EC 1.11.1.6). Catalysed by catalase: LQ772_17325.
  Glycine => L-Serine. 5,10-Methylenetetrahydrofolate + Glycine + H2O <=> Tetrahydrofolate + L-Serine (R00945, EC 2.1.2.1). Catalysed by glycine hydroxymethyltransferase: LQ772_13000.
  Hydroxypyruvate => D-Glycerate. D-Glycerate + NAD+ <=> Hydroxypyruvate + NADH + H+ (R01388, EC 1.1.1.81). Catalysed by glyoxylate/hydroxypyruvate/2-ketogluconate reductase: LQ772_06110.
  Hydroxypyruvate => D-Glycerate. D-Glycerate + NADP+ <=> Hydroxypyruvate + NADPH + H+ (R01392, EC 1.1.1.79, 1.1.1.81). Catalysed by glyoxylate/hydroxypyruvate/2-ketogluconate reductase: LQ772_06110.
  D-Glycerate => 3-Phospho-D-glycerate. ATP + D-Glycerate <=> ADP + 3-Phospho-D-glycerate (R01514, EC 2.7.1.31). Catalysed by D-glycerate 3-kinase: LQ772_04195.
  Glycine => Ammonia. Glycine + Tetrahydrofolate + NAD+ <=> 5,10-Methylenetetrahydrofolate + Ammonia + CO2 + NADH + H+ (R01221, EC 1.4.1.27). Catalysed by glycine cleavage system P protein (glycine dehydrogenase): gcvP (LQ772_10570); dihydrolipoyl dehydrogenase: lpdA (LQ772_01010), lpdA (LQ772_09800); glycine cleavage system T protein (aminomethyltransferase): gcvT (LQ772_13415); glycine cleavage system H protein: gcvH (LQ772_13410).
  Glycolate <=> Glyoxylate. Glycolate + NADP+ <=> Glyoxylate + NADPH + H+ (R00465, EC 1.1.1.79). Catalysed by glyoxylate/hydroxypyruvate/2-ketogluconate reductase: LQ772_06110.
  Glycolate => Glyoxylate. Glycolate + Acceptor <=> Glyoxylate + Reduced acceptor (R00476, EC 1.1.99.14). Catalysed by glycolate dehydrogenase iron-sulfur subunit: LQ772_01340.
  L-Glutamate => L-Glutamine. ATP + L-Glutamate + Ammonia <=> ADP + Orthophosphate + L-Glutamine (R00253, EC 6.3.1.2). Catalysed by glutamine synthetase: glnA (LQ772_16550).
  Acetate => Acetyl-CoA. ATP + Acetate + CoA <=> AMP + Diphosphate + Acetyl-CoA (R00235, EC 6.2.1.1). Catalysed by acetyl-CoA synthetase: acs (LQ772_16785).
  4-Hydroxy-2-oxoglutarate <=> Pyruvate + Glyoxylate (R00470, EC 4.1.3.42). Catalysed by 2-dehydro-3-deoxyphosphogluconate aldolase / (4S)-4-hydroxy-2-oxoglutarate aldolase: eda (LQ772_17165).
  N-Formylderivatives => Formate. N-Formyl-L-glutamate + H2O <=> Formate + L-Glutamate (R00525, EC 3.5.1.68). Catalysed by N-formylglutamate deformylase: hutG (LQ772_10990).

The pathway described above: Glyoxylate and dicarboxylate metabolism - Frateuria edaphi
KEGG pathway fed00630
Class: Metabolism > Carbohydrate metabolism

Modules complete in this genome:
  Glyoxylate cycle (M00012)
  Glycine cleavage system (M00621)
